Threonine degradation

Organism: Vigna angularis
Source: Plant Reactome R-VAN-1119271; GO: L-threonine catabolic process (GO:0006567)

Inferred computationally, by protein orthology, from the curated rice pathway; names of forms and residue numbers follow that pathway's proteins.

Part of: Amino acid catabolism

Steps (the source gives no order):

1. Methylglyoxal formation from amino acetone
Reaction: aminoacetone [cytosol] + H2O + O2 [cytosol] → NH3 [cytosol] + H2O2 [cytosol] + MGXL [cytosol]
Enzyme or catalyst: Homologues of Amine oxidase [cytosol], primary methylamine oxidase activity (EC 1.4.3.21)
Where:
  MGXL = methylglyoxal
  Homologues of Amine oxidase = any of LOC108325121, LOC108325192, LR48_Vigan02g226700, LR48_Vigan06g115300

2. Threonine to glycine formation
Reaction: L-Thr → Gly + CH3CHO
Compartment: cytosol
Enzyme or catalyst: Homologues of Threonine aldolase, L-allo-threonine aldolase activity (EC 4.1.2.49)
Where:
  L-Thr = L-threonine zwitterion
  Gly = glycine zwitterion
  CH3CHO = acetaldehyde
  Homologues of Threonine aldolase = any of LR48_Vigan845s002200, LR48_Vigan10g157000

Participating genes (6): LOC108325121, LOC108325192, LR48_Vigan02g226700, LR48_Vigan06g115300, LR48_Vigan10g157000, LR48_Vigan845s002200